Protein lipoylation via endogenous pathway in Euzebyella marina

Class: Protein modification. Proteins placed by automatic annotation (unreviewed entries).

Sub-pathway: protein N(6)-(lipoyl)lysine from octanoyl-[acyl-carrier-protein]
Step 1 of 2: lipoyl(octanoyl) transferase (EC 2.3.1.181). Genes: lipB (D1013_04870, A0A3G2L3A8)
  octanoyl-[ACP] + L-lysyl-[protein] = N(6)-octanoyl-L-lysyl-[protein] + holo-[ACP] + H(+) [RHEA:17665]
Step 2 of 2: lipoyl synthase (EC 2.8.1.8). Genes: lipA (D1013_06145, A0A3G2L412)
  [[Fe-S] cluster scaffold protein carrying a second [4Fe-4S](2+) cluster] + N(6)-octanoyl-L-lysyl-[protein] + 2 oxidized [2Fe-2S]-[ferredoxin] + 2 S-adenosyl-L-methionine + 4 H(+) = [[Fe-S] cluster scaffold protein] + N(6)-[(R)-dihydrolipoyl]-L-lysyl-[protein] + 4 Fe(3+) + 2 hydrogen sulfide + 2 5'-deoxyadenosine + 2 L-methionine + 2 reduced [2Fe-2S]-[ferredoxin] [RHEA:16585]
